Propanoate metabolism - Peptostreptococcaceae bacterium oral taxon 929
KEGG pathway pbq00640
Organism: Peptostreptococcaceae bacterium oral taxon 929 (Prokaryotes > Bacteria > Clostridia > unclassified Peptostreptococcaceae)
Projected from a reference pathway through KEGG orthologs, so not all of it need apply to this organism.
Only part of this genome's gene assignments is listed here.
Class: Metabolism > Carbohydrate metabolism

[Reactions]
  Propanoyl phosphate <=> Propanoyl-CoA. Propanoyl-CoA + Orthophosphate <=> Propanoyl phosphate + CoA (R00921, EC 2.3.1.8). Catalysed by phosphate acetyltransferase: pta (C3V37_02865).
  Enzyme N6-(dihydrolipoyl)lysine => Enzyme N6-(lipoyl)lysine. Enzyme N6-(dihydrolipoyl)lysine + NAD+ <=> Enzyme N6-(lipoyl)lysine + NADH + H+ (R07618, EC 1.8.1.4). Catalysed by dihydrolipoyl dehydrogenase: lpdA (C3V37_01955).
  Propanoate <=> Propanoyl phosphate. ATP + Propanoate <=> ADP + Propanoyl phosphate (R01353, EC 2.7.2.1). Catalysed by acetate kinase: C3V37_01945.
